Cellular respiration > tricarboxylic acid cycle > succinate dehydrogenase complex
Triticum dicoccoides, MapMan bin assignment (PLAZA 5.0)

Identifier: 2.3.6
Parent bin: Cellular respiration > tricarboxylic acid cycle
Child terms with annotated genes: Cellular respiration > tricarboxylic acid cycle > succinate dehydrogenase complex > components (28); Cellular respiration > tricarboxylic acid cycle > succinate dehydrogenase complex > assembly (6)

Cellular respiration > tricarboxylic acid cycle > succinate dehydrogenase complex > components (28):
- TRIDC2AG080530
- TRIDC5BG034170
- LOC119340974 (succinate dehydrogenase subunit 4, mitochondrial-like)
- TRIDC7BG035140
- TRIDC7AG007690
- TRIDC7AG043840
- TRIDC5BG015150
- TRIDC5AG031550
- LOC119312001 (succinate dehydrogenase [ubiquinone] flavoprotein subunit, mitochondrial-like)
- LOC119363463 (succinate dehydrogenase subunit 3-2, mitochondrial-like)
- LOC119363842 (succinate dehydrogenase [ubiquinone] flavoprotein subunit, mitochondrial-like)
- LOC119354298 (succinate dehydrogenase subunit 3-2, mitochondrial-like)
- LOC119354642 (succinate dehydrogenase [ubiquinone] flavoprotein subunit, mitochondrial)
- TRIDC2BG046060
- TRIDC7AG044730
- TRIDC3BG073790
- TRIDC5BG033240
- TRIDC2AG043250
- TRIDC5AG032400
- TRIDC4AG062120
- TRIDC2AG043230
- LOC119305954 (succinate dehydrogenase subunit 8A, mitochondrial-like)
- TRIDC7AG005390
- TRIDC7BG036170
- LOC119277283 (succinate dehydrogenase subunit 4, mitochondrial-like)
- TRIDC3AG065100
- LOC119303342 (succinate dehydrogenase [ubiquinone] flavoprotein subunit, mitochondrial-like)
- LOC119302613 (succinate dehydrogenase subunit 8A, mitochondrial-like)

Cellular respiration > tricarboxylic acid cycle > succinate dehydrogenase complex > assembly (6):
TRIDC1BG056570, TRIDC5AG063870, LOC119312251, LOC119334446, LOC119342136, TRIDC2AG038960
